Organism: Acer truncatum
Source: MapMan bin assignment (PLAZA 5.0)

Genes assigned to this bin (1):
- Atru.chr12.159

MapMan bin: Cell cycle organisation > DNA replication > preinitiation > MCM replicative DNA helicase complex > associated component ETG1
Identifier: 13.2.1.2.7
Parent bin: Cell cycle organisation > DNA replication > preinitiation > MCM replicative DNA helicase complex
